Pathway: Aminoacyl-tRNA biosynthesis - Citrobacter arsenatis
KEGG pathway cars00970
Organism: Citrobacter arsenatis (Prokaryotes > Bacteria > Enterobacteria > Citrobacter)
The steps and any description are KEGG's general ones. This genome's genes are matched to them by orthology.
Class: Genetic Information Processing > Translation

Reactions
L-Tyrosine => L-Tyrosyl-tRNA(Tyr). ATP + L-Tyrosine + tRNA(Tyr) <=> AMP + Diphosphate + L-Tyrosyl-tRNA(Tyr) (R02918, EC 6.1.1.1). Catalysed by tyrosyl-tRNA synthetase: tyrS (E1B03_12630).
L-Alanine => L-Alanyl-tRNA. ATP + L-Alanine + tRNA(Ala) <=> AMP + Diphosphate + L-Alanyl-tRNA (R03038, EC 6.1.1.7). Catalysed by alanyl-tRNA synthetase: alaS (E1B03_20635).
L-Arginine => L-Arginyl-tRNA(Arg). ATP + L-Arginine + tRNA(Arg) <=> AMP + Diphosphate + L-Arginyl-tRNA(Arg) (R03646, EC 6.1.1.19). Catalysed by arginyl-tRNA synthetase: argS (E1B03_16065).
L-Asparagine => L-Asparaginyl-tRNA(Asn). ATP + L-Asparagine + tRNA(Asn) <=> AMP + Diphosphate + L-Asparaginyl-tRNA(Asn) (R03648, EC 6.1.1.22). Catalysed by asparaginyl-tRNA synthetase: asnS (E1B03_09790).
L-Cysteine => L-Cysteinyl-tRNA(Cys). ATP + L-Cysteine + tRNA(Cys) <=> AMP + Diphosphate + L-Cysteinyl-tRNA(Cys) (R03650, EC 6.1.1.16). Catalysed by cysteinyl-tRNA synthetase: cysS (E1B03_07405).
L-Glutamine => Glutaminyl-tRNA. ATP + L-Glutamine + tRNA(Gln) <=> AMP + Diphosphate + Glutaminyl-tRNA (R03652, EC 6.1.1.18). Catalysed by glutaminyl-tRNA synthetase: glnS (E1B03_08515).
Glycine => Glycyl-tRNA(Gly). ATP + Glycine + tRNA(Gly) <=> AMP + Diphosphate + Glycyl-tRNA(Gly) (R03654, EC 6.1.1.14). Catalysed by glycyl-tRNA synthetase alpha chain: glyQ (E1B03_25265); glycyl-tRNA synthetase beta chain: glyS (E1B03_25260).
L-Histidine => L-Histidyl-tRNA(His). ATP + L-Histidine + tRNA(His) <=> AMP + Diphosphate + L-Histidyl-tRNA(His) (R03655, EC 6.1.1.21). Catalysed by histidyl-tRNA synthetase: hisS (E1B03_19535).
L-Isoleucine => L-Isoleucyl-tRNA(Ile). ATP + L-Isoleucine + tRNA(Ile) <=> AMP + Diphosphate + L-Isoleucyl-tRNA(Ile) (R03656, EC 6.1.1.5). Catalysed by isoleucyl-tRNA synthetase: ileS (E1B03_04635).
L-Leucine => L-Leucyl-tRNA. ATP + L-Leucine + tRNA(Leu) <=> AMP + Diphosphate + L-Leucyl-tRNA (R03657, EC 6.1.1.4). Catalysed by leucyl-tRNA synthetase: leuS (E1B03_08375).
L-Lysine => L-Lysyl-tRNA. ATP + L-Lysine + tRNA(Lys) <=> AMP + Diphosphate + L-Lysyl-tRNA (R03658, EC 6.1.1.6). Catalysed by lysyl-tRNA synthetase, class II: lysS (E1B03_21710).
L-Methionine => L-Methionyl-tRNA. ATP + L-Methionine + tRNA(Met) <=> AMP + Diphosphate + L-Methionyl-tRNA (R03659, EC 6.1.1.10). Catalysed by methionyl-tRNA synthetase: metG (E1B03_17520).
L-Methionyl-tRNA + 10-Formyltetrahydrofolate <=> Tetrahydrofolate + N-Formylmethionyl-tRNA (R03940, EC 2.1.2.9). Catalysed by methionyl-tRNA formyltransferase: E1B03_23985.
L-Phenylalanine => L-Phenylalanyl-tRNA(Phe). ATP + L-Phenylalanine + tRNA(Phe) <=> AMP + Diphosphate + L-Phenylalanyl-tRNA(Phe) (R03660, EC 6.1.1.20). Catalysed by phenylalanyl-tRNA synthetase alpha chain: pheS (E1B03_11930); phenylalanyl-tRNA synthetase beta chain: pheT (E1B03_11935).
L-Proline => L-Prolyl-tRNA(Pro). ATP + L-Proline + tRNA(Pro) <=> AMP + Diphosphate + L-Prolyl-tRNA(Pro) (R03661, EC 6.1.1.15). Catalysed by prolyl-tRNA synthetase: proS (E1B03_05475).
L-Serine => L-Seryl-tRNA(Ser). ATP + L-Serine + tRNA(Ser) <=> AMP + Diphosphate + L-Seryl-tRNA(Ser) (R03662, EC 6.1.1.11). Catalysed by seryl-tRNA synthetase: serS (E1B03_09615).
L-Threonine => L-Threonyl-tRNA(Thr). ATP + L-Threonine + tRNA(Thr) <=> AMP + Diphosphate + L-Threonyl-tRNA(Thr) (R03663, EC 6.1.1.3). Catalysed by threonyl-tRNA synthetase: thrS (E1B03_11905).
L-Tryptophan => L-Tryptophanyl-tRNA(Trp). ATP + L-Tryptophan + tRNA(Trp) <=> AMP + Diphosphate + L-Tryptophanyl-tRNA(Trp) (R03664, EC 6.1.1.2). Catalysed by tryptophanyl-tRNA synthetase: trpS (E1B03_12425), trpS (E1B03_24400).
L-Valine => L-Valyl-tRNA(Val). ATP + L-Valine + tRNA(Val) <=> AMP + Diphosphate + L-Valyl-tRNA(Val) (R03665, EC 6.1.1.9). Catalysed by valyl-tRNA synthetase: E1B03_03920.
L-Aspartate => L-Aspartyl-tRNA(Asp). tRNA(Asp) + L-Aspartate + ATP <=> L-Aspartyl-tRNA(Asp) + Diphosphate + AMP (R05577, EC 6.1.1.12). Catalysed by aspartyl-tRNA synthetase: aspS (E1B03_16025).
L-Glutamate => L-Glutamyl-tRNA(Glu). tRNA(Glu) + L-Glutamate + ATP <=> L-Glutamyl-tRNA(Glu) + Diphosphate + AMP (R05578, EC 6.1.1.17). Catalysed by glutamyl-tRNA synthetase: gltX (E1B03_18975).
L-Serine => L-Seryl-tRNA(Sec). ATP + L-Serine + tRNA(Sec) <=> AMP + Diphosphate + L-Seryl-tRNA(Sec) (R08218, EC 6.1.1.11). Catalysed by seryl-tRNA synthetase: serS.
L-Seryl-tRNA(Sec) => L-Selenocysteinyl-tRNA(Sec). L-Seryl-tRNA(Sec) + Selenophosphoric acid <=> L-Selenocysteinyl-tRNA(Sec) + Orthophosphate (R08219, EC 2.9.1.1). Catalysed by L-seryl-tRNA(Ser) seleniumtransferase: E1B03_03795, E1B03_25425.

Other genes on the map
E1B03_10715: tRNA-Asn [K14220]
E1B03_01200: tRNA-Asp [K14221]
E1B03_05585: tRNA-Asp [K14221]
E1B03_08460: tRNA-Gln [K14223]
E1B03_01375: tRNA-His [K14226]
E1B03_01205: tRNA-Trp [K14235]
E1B03_14830: tRNA-Tyr [K14236]
E1B03_14835: tRNA-Tyr [K14236]
